A KEGG organism pathway
Organism: Mycteria americana (wood stork) (Eukaryotes > Animals > Birds > other Neoaves)
The steps and any description are KEGG's general ones. This genome's genes are matched to them by orthology.
Only part of this genome's gene assignments is listed here.

Interactions and regulation (reference wiring, genes placed by orthology)
Key: -> activation, -| inhibition, => induced expression, =| repressed expression, --- binding, -+- dissociation, ..> indirect effect, -/- lost interaction, ... state change.
L-Glutamate is linked to GRM5, GRM2 group (GRM2, GRM3, GRM4, GRM7, GRM8), GRIN3A group (GRIN3A, GRIN3B, GRIN1, GRIN2A, GRIN2B, GRIN2C), GRIA1 group (GRIA1, GRIA2, GRIA3, GRIA4), GRIK1 group (GRIK1, GRIK2, GRIK3, GRIK4, 142403303 [GRIK5]) and SLC1A2 group (SLC1A2, SLC1A3, SLC1A7, 142420324 [SLC1A6], 142420354 [SLC1A7]) (relation type not given)
GRM5 -> GNAQ/142402970 [GNAQ]; GNAS
GNAQ/142402970 [GNAQ] -> PLCB4 group (PLCB4, PLCB1, PLCB2, 142403418 [PLCB])
PLCB4 group is linked to PRKCA/PRKCB via Diacylglycerol
GNAS -> ADCY1 group (ADCY1, ADCY2, ADCY3, ADCY5, ADCY6, ADCY7, ADCY8, ADCY9)
ADCY1 group is linked to PRKACB/142421281 [PKA] via 3',5'-Cyclic AMP
GRM2 group -> GNB5 group (GNB5, GNAI1, GNAI2, GNAI3, GNB1, GNG4, GNG5, GNG10, GNGT2, GNG13, GNG12, 142405428 [GNG11])
GNB5 group -| ADCY1 group
Calcium cation/Sodium cation is linked to GRIN3A group (relation type not given)
Sodium cation is linked to GRIA1 group (relation type not given)
L-Adrenaline/L-Noradrenaline is linked to ADRA1D/ADRA1B/ADRA1A, ADRB1/ADRB2, ADRA2A group (ADRA2A, ADRA2B, ADRA2C, 142413477 [ADRA2C]) and SLC6A2 (relation type not given)
ADRA1D/ADRA1B/ADRA1A -> GNA11/GNAQ/142402970 [GNAQ]
GNA11/GNAQ/142402970 [GNAQ] -> PLCB4 group
ADRA2A group -> GNB5 group
ADRB1/ADRB2 -> GNAS
L-Adrenaline/L-Noradrenaline is linked to SLC18A2/SLC18A1 (relation type not given)
Sodium cation/Calcium cation is linked to GRIK1 group (relation type not given)
L-Glutamate is linked to SLC17A7/SLC17A8/SLC17A6 (relation type not given)
Histamine is linked to HRH1, HRH2/142408575 [HRH2] and 142414138 [HRH3] (relation type not given)
142414138 [HRH3] -> GNB5 group
HRH2/142408575 [HRH2] -> GNAS
HRH1 -> GNA11/GNAQ/142402970 [GNAQ]
Histamine is linked to SLC18A2/SLC18A1 (relation type not given)
4-Aminobutanoate is linked to GABBR1/GABBR2, GABRA4 group (GABRA4, GABRA2, GABRA6, GABRA1, GABRA3, GABRA5, GABRB1, GABRB2, GABRB3, GABRD, GABRG3, GABRG1, GABRG2, GABRP, 142415097 [GABRE], 142411927 [GABRP], 142415033 [GABRQ]) and SLC6A1 group (SLC6A1, SLC6A11, 142404715 [SLC6A1], 142404714 [SLC6A12], 142410987 [SLC6A13]) (relation type not given)
GABBR1/GABBR2 -> GNB5 group
Glycine is linked to GLRA1/GLRA3 and SLC6A5/SLC6A9 (relation type not given)
Cl- is linked to GLRA1/GLRA3 (relation type not given)
4-Aminobutanoate is linked to SLC32A1/142407541 [SLC32A] (relation type not given)
ATP/ADP/UTP is linked to P2RY1 group (P2RY1, P2RY2, P2RY4, 142406053 [P2RY1]) (relation type not given)
P2RY1 group -> GNA11/GNAQ/142402970 [GNAQ]
Acetylcholine is linked to CHRM3/CHRM5, CHRM2/CHRM4 and CHRNA3 group (CHRNA3, CHRNA4, CHRFAM7A, CHRNB2, CHRNB4, CHRNA6, 142421926 [CHRNA7]) (relation type not given)
CHRM2/CHRM4 -> GNB5 group
CHRM3/CHRM5 -> GNA11/GNAQ/142402970 [GNAQ]
Glycine is linked to SLC32A1/142407541 [SLC32A] (relation type not given)
ADP/UDP-glucose is linked to P2RY13/P2RY12 (relation type not given)
P2RY13/P2RY12 -> GNB5 group
ATP is linked to P2RX3 group (P2RX3, P2RX5, P2RX6, 142416720 [P2RX4]) (relation type not given)
ATP is linked to ADORA1/142419247 [ADORA3] (relation type not given)
ADORA1/142419247 [ADORA3] -> GNAS
Adenosine is linked to ADORA2A/ADORA2B (relation type not given)
ADORA2A/ADORA2B -> GNB5 group
Sodium cation/Calcium cation is linked to P2RX3 group (relation type not given)
142403117 [ACHE] is linked to CHAT via Choline
CHAT is linked to SLC18A3 via Acetylcholine
Sodium cation/Calcium cation is linked to CHRNA3 group (relation type not given)
POMC -> MC3R/MC4R
MC3R/MC4R -> GNAS
Dopamine is linked to DRD1 and DRD2/DRD3/DRD4 (relation type not given)
DRD1 -> GNAQ/142402970 [GNAQ]
DRD2/DRD3/DRD4 -> GNB5 group
GNB5 group -| ADCY5
GNAL/GNAS -> ADCY5
ADCY5 is linked to PRKACB/142421281 [PKA] via 3',5'-Cyclic AMP
Dopamine is linked to SLC18A2/SLC18A1 (relation type not given)
AGRP -| MC3R/MC4R
POMC -> OPRD1 group (OPRD1, OPRK1, OPRL1, OPRM1)
OPRD1 group -> GNB5 group
PDYN -> OPRD1 group
TAC1 -> TACR1
TACR1 -> GNA11/GNAQ/142402970 [GNAQ]
Serotonin is linked to HTR2A/HTR2B/HTR2C, HTR6/HTR7/142408572 [HTR7], HTR1F group (HTR1F, HTR1E, HTR1B, HTR1D, HTR1A, HTR5A, 142414666 [HTR5]), 142418931 [HTR3] and SLC6A4/142416364 [SLC6A4] (relation type not given)
HTR1F group -> GNB5 group
HTR6/HTR7/142408572 [HTR7] -> GNAS
HTR2A/HTR2B/HTR2C -> GNA11/GNAQ/142402970 [GNAQ]
TAC1 -> TACR2
TACR2 -> GNA11/GNAQ/142402970 [GNAQ]
Sodium cation is linked to 142418931 [HTR3] (relation type not given)
Serotonin is linked to SLC18A2/SLC18A1 (relation type not given)

Genes
CHAT (142410950): choline O-acetyltransferase [K00623; EC 2.3.1.6]
142403117: acetylcholinesterase [K01049; EC 3.1.1.7]
PRKCA (142417669): classical protein kinase C alpha type [K02677; EC 2.7.11.13]
CHRM2 (142404708): muscarinic acetylcholine receptor M2 [K04130]
CHRM3 (142407766): muscarinic acetylcholine receptor M3 [K04131]
CHRM4 (142410324): muscarinic acetylcholine receptor M4 [K04132]
CHRM5 (142409746): muscarinic acetylcholine receptor M5 [K04133]
ADRA1A (142420011): adrenergic receptor alpha-1A [K04135]
ADRA1B (142413508): adrenergic receptor alpha-1B [K04136]
ADRA1D (142408837): adrenergic receptor alpha-1D [K04137]
ADRA2A (142411151): adrenergic receptor alpha-2A [K04138]
ADRA2B (142420163): adrenergic receptor alpha-2B [K04139]
ADRA2C (142408914): adrenergic receptor alpha-2C [K04140]
142413477: adrenergic receptor alpha-2C [K04140]
ADRB1 (142411144): adrenergic receptor beta-1 [K04141]
ADRB2 (142413627): adrenergic receptor beta-2 [K04142]
DRD1 (142413524): dopamine receptor D1 [K04144]
DRD2 (142418778): dopamine receptor D2 [K04145]
DRD3 (142404798): dopamine receptor D3 [K04146]
DRD4 (142409642): dopamine receptor D4 [K04147]
HRH1 (142415628): histamine receptor H1 [K04149]
142408575: histamine receptor H2 [K04150]
HRH2 (142413553): histamine receptor H2 [K04150]
142414138: histamine H3 receptor-like [K04151]
HTR1F (142404833): 5-hydroxytryptamine receptor 1 [K04153]
HTR1E (142407675): 5-hydroxytryptamine receptor 1 [K04153]
HTR1B (142408136): 5-hydroxytryptamine receptor 1 [K04153]
HTR1D (142419382): 5-hydroxytryptamine receptor 1 [K04153]
HTR1A (142421969): 5-hydroxytryptamine receptor 1 [K04153]
HTR2A (142403223): 5-hydroxytryptamine receptor 2 [K04157]
HTR2B (142412233): 5-hydroxytryptamine receptor 2 [K04157]
HTR2C (142415052): 5-hydroxytryptamine receptor 2 [K04157]
HTR5A (142406558): 5-hydroxytryptamine receptor 5 [K04161]
142414666: 5-hydroxytryptamine receptor 5 [K04161]
HTR6 (142418623): 5-hydroxytryptamine receptor 6 [K04162]
142408572: 5-hydroxytryptamine receptor 7 [K04163]
HTR7 (142411260): 5-hydroxytryptamine receptor 7 [K04163]
MC3R (142416962): melanocortin 3 receptor [K04201]
MC4R (142406697): melanocortin 4 receptor [K04202]
OPRD1 (142419349): delta-type opioid receptor [K04213]
OPRK1 (142406775): kappa-type opioid receptor [K04214]
OPRM1 (142408443): mu-type opioid receptor [K04215]
OPRL1 (142416917): nociceptin receptor [K04216]
TACR1 (142420091): tachykinin receptor 1 [K04222]
TACR2 (142410959): tachykinin receptor 2 [K04223]
ADORA1 (142418953): adenosine receptor A1 [K04265]
ADORA2A (142416560): adenosine receptor A2a [K04266]
ADORA2B (142417505): adenosine receptor A2b [K04267]
142419247: adenosine receptor A3 [K04268]
P2RY2 (142404440): P2Y purinoceptor 2 [K04269]
142406053: P2Y purinoceptor 1 [K04270]
P2RY1 (142412092): P2Y purinoceptor 1 [K04270]
P2RY4 (142415042): P2Y purinoceptor 4 [K04271]
P2RY12 (142412085): P2Y purinoceptor 12 [K04298]
PRKACB (142412749): protein kinase A [K04345; EC 2.7.11.11]
142421281: protein kinase A [K04345; EC 2.7.11.11]
GNG12 (142412965): guanine nucleotide-binding protein G(I)/G(S)/G(O) subunit gamma-12 [K04347]
GNB1 (142418535): guanine nucleotide-binding protein G(I)/G(S)/G(T) subunit beta-1 [K04536]
GNB5 (142411692): guanine nucleotide-binding protein subunit beta-5 [K04539]
GNG4 (142407764): guanine nucleotide-binding protein G(I)/G(S)/G(O) subunit gamma-4 [K04541]
GNG5 (142412748): guanine nucleotide-binding protein G(I)/G(S)/G(O) subunit gamma-5 [K04542]
GNG10 (142421594): guanine nucleotide-binding protein G(I)/G(S)/G(O) subunit gamma-10 [K04545]
142405428: guanine nucleotide-binding protein G(I)/G(S)/G(O) subunit gamma-11 [K04546]
GNG13 (142416175): guanine nucleotide-binding protein G(I)/G(S)/G(O) subunit gamma-13 [K04547]
GNGT2 (142419660): guanine nucleotide-binding protein G(I)/G(S)/G(O) subunit gamma-T2 [K04549]
GRM5 (142404387): metabotropic glutamate receptor 5 [K04604]
GRM2 (142415560): metabotropic glutamate receptor 2 [K04605]
GRM3 (142404553): metabotropic glutamate receptor 3 [K04606]
GRM4 (142419155): metabotropic glutamate receptor 4 [K04607]
GRM7 (142415616): metabotropic glutamate receptor 7 [K04609]
GRM8 (142404573): metabotropic glutamate receptor 8 [K04610]
GABBR1 (142404170): gamma-aminobutyric acid type B receptor [K04615]
GABBR2 (142405952): gamma-aminobutyric acid type B receptor [K04615]
GNAI1 (142404276): guanine nucleotide-binding protein G(i) subunit alpha [K04630]
GNAI2 (142415461): guanine nucleotide-binding protein G(i) subunit alpha [K04630]
GNAI3 (142418974): guanine nucleotide-binding protein G(i) subunit alpha [K04630]
GNAS (142416776): guanine nucleotide-binding protein G(s) subunit alpha [K04632]
GNAL (142406021): guanine nucleotide-binding protein G(olf) subunit alpha [K04633]
142402970: guanine nucleotide-binding protein G(q) subunit alpha [K04634]
GNAQ (142421641): guanine nucleotide-binding protein G(q) subunit alpha [K04634]
GNA11 (142420207): guanine nucleotide-binding protein subunit alpha-11 [K04635]
CHRNA3 (142410995): nicotinic acetylcholine receptor alpha-3 [K04805]
CHRNA4 (142416879): nicotinic acetylcholine receptor alpha-4 [K04806]
CHRNA6 (142402719): nicotinic acetylcholine receptor alpha-6 [K04808]
CHRFAM7A (142411651): nicotinic acetylcholine receptor alpha-7 [K04809]
142421926: nicotinic acetylcholine receptor alpha-7 [K04809]
CHRNB2 (142420791): nicotinic acetylcholine receptor beta-2 [K04813]
CHRNB4 (142410994): nicotinic acetylcholine receptor beta-4 [K04815]
142418931: 5-hydroxytryptamine receptor 3 [K04819]
142404715: solute carrier family 6 (neurotransmitter transporter, GABA) member 1 [K05034]
SLC6A1 (142415390): solute carrier family 6 (neurotransmitter transporter, GABA) member 1 [K05034]
SLC6A2 (142413523): solute carrier family 6 (neurotransmitter transporter, noradrenalin) member 2 [K05035]
142416364: solute carrier family 6 (neurotransmitter transporter, serotonin) member 4 [K05037]
SLC6A4 (142417401): solute carrier family 6 (neurotransmitter transporter, serotonin) member 4 [K05037]
SLC6A5 (142409661): solute carrier family 6 (neurotransmitter transporter, glycine) member 5/9 [K05038]
SLC6A9 (142412791): solute carrier family 6 (neurotransmitter transporter, glycine) member 5/9 [K05038]
SLC6A11 (142415388): solute carrier family 6 (neurotransmitter transporter, GABA) member 11 [K05044]
142404714: solute carrier family 6 (neurotransmitter transporter, betaine/GABA) member 12 [K05045]
142410987: solute carrier family 6 (neurotransmitter transporter, GABA) member 13 [K05046]
GABRA4 (142408627): gamma-aminobutyric acid receptor subunit alpha [K05175]
GABRA2 (142409031): gamma-aminobutyric acid receptor subunit alpha [K05175]
GABRA6 (142413399): gamma-aminobutyric acid receptor subunit alpha [K05175]
GABRA1 (142413658): gamma-aminobutyric acid receptor subunit alpha [K05175]
GABRA3 (142415004): gamma-aminobutyric acid receptor subunit alpha [K05175]
GABRA5 (142420027): gamma-aminobutyric acid receptor subunit alpha [K05175]
GABRB1 (142408628): gamma-aminobutyric acid receptor subunit beta [K05181]
GABRB2 (142413606): gamma-aminobutyric acid receptor subunit beta [K05181]
GABRB3 (142420073): gamma-aminobutyric acid receptor subunit beta [K05181]
GABRD (142418435): gamma-aminobutyric acid receptor subunit delta [K05184]
142415097: gamma-aminobutyric acid receptor subunit epsilon [K05185]
GABRG3 (142404923): gamma-aminobutyric acid receptor subunit gamma [K05186]
GABRG1 (142409032): gamma-aminobutyric acid receptor subunit gamma [K05186]
GABRG2 (142413395): gamma-aminobutyric acid receptor subunit gamma [K05186]
142411927: gamma-aminobutyric acid receptor subunit pi [K05189]
GABRP (142413416): gamma-aminobutyric acid receptor subunit pi [K05189]
142415033: gamma-aminobutyric acid receptor subunit theta [K05192]
GLRA1 (142413436): glycine receptor alpha-1 [K05193]
GLRA3 (142408656): glycine receptor alpha-3 [K05195]
GRIA1 (142413351): glutamate receptor 1 [K05197]
GRIA2 (142409179): glutamate receptor 2 [K05198]
GRIA3 (142415160): glutamate receptor 3 [K05199]
GRIA4 (142404342): glutamate receptor 4 [K05200]
GRIK1 (142404843): glutamate receptor, ionotropic kainate 1 [K05201]
GRIK2 (142408219): glutamate receptor, ionotropic kainate 2 [K05202]
GRIK3 (142419314): glutamate receptor, ionotropic kainate 3 [K05203]
GRIK4 (142418854): glutamate receptor, ionotropic kainate 4 [K05204]
142403303: glutamate receptor, ionotropic kainate 5 [K05205]
GRIN1 (142418094): glutamate receptor ionotropic, NMDA 1 [K05208]
GRIN2A (142416079): glutamate receptor ionotropic, NMDA 2A [K05209]
GRIN2B (142408427): glutamate receptor ionotropic, NMDA 2B [K05210]
GRIN2C (142417675): glutamate receptor ionotropic, NMDA 2C [K05211]
GRIN3A (142402636): glutamate receptor ionotropic, NMDA 3A [K05213]
GRIN3B (142420521): glutamate receptor ionotropic, NMDA 3B [K05214]
P2RX3 (142409925): P2X purinoceptor 3 [K05217]
142416720: P2X purinoceptor 4 [K05218]
P2RX5 (142417235): P2X purinoceptor 5 [K05219]
P2RX6 (142416551): P2X purinoceptor 6 [K05221]
POMC (142407592): proopiomelanocortin [K05228]
AGRP (142413576): agouti related protein [K05231]
TAC1 (142406592): tachykinin 1 [K05239]
SLC1A2 (142410270): solute carrier family 1 (glial high affinity glutamate transporter), member 2 [K05613]
SLC1A3 (142402750): solute carrier family 1 (glial high affinity glutamate transporter), member 3 [K05614]
142420324: solute carrier family 1 (high affinity glutamate/aspartate transporter), member 6 [K05617]
SLC1A7 (142413229): solute carrier family 1 (glutamate transporter), member 7 [K05618]
142420354: solute carrier family 1 (glutamate transporter), member 7 [K05618]
142403418: phosphatidylinositol phospholipase C, beta [K05858; EC 3.1.4.11]
PLCB4 (142407425): phosphatidylinositol phospholipase C, beta [K05858; EC 3.1.4.11]
PLCB1 (142407426): phosphatidylinositol phospholipase C, beta [K05858; EC 3.1.4.11]
PLCB2 (142409966): phosphatidylinositol phospholipase C, beta [K05858; EC 3.1.4.11]
ADCY1 (142405736): adenylate cyclase 1 [K08041; EC 4.6.1.1]
ADCY2 (142405904): adenylate cyclase 2 [K08042; EC 4.6.1.1]
ADCY3 (142407916): adenylate cyclase 3 [K08043; EC 4.6.1.1]
ADCY5 (142414635): adenylate cyclase 5 [K08045; EC 4.6.1.1]
ADCY6 (142421142): adenylate cyclase 6 [K08046; EC 4.6.1.1]
ADCY7 (142413926): adenylate cyclase 7 [K08047; EC 4.6.1.1]
ADCY8 (142406414): adenylate cyclase 8 [K08048; EC 4.6.1.1]
ADCY9 (142416016): adenylate cyclase 9 [K08049; EC 4.6.1.1]
SLC18A2 (142410874): MFS transporter, DHA1 family, solute carrier family 18 (vesicular amine transporter), member A1/2 [K08155]
SLC18A1 (142420081): MFS transporter, DHA1 family, solute carrier family 18 (vesicular amine transporter), member A1/2 [K08155]
P2RY13 (142412086): P2Y purinoceptor 13 [K08388]
SLC17A7 (142403230): MFS transporter, ACS family, solute carrier family 17 (sodium-dependent inorganic phosphate cotransporter), member 6/7/8 [K12302]
SLC17A8 (142404650): MFS transporter, ACS family, solute carrier family 17 (sodium-dependent inorganic phosphate cotransporter), member 6/7/8 [K12302]
SLC17A6 (142409663): MFS transporter, ACS family, solute carrier family 17 (sodium-dependent inorganic phosphate cotransporter), member 6/7/8 [K12302]
SLC5A7 (142404935): solute carrier family 5 (high affinity choline transporter), member 7 [K14387]
142408891: solute carrier family 5 (high affinity choline transporter), member 7 [K14387]
SLC18A3 (142410949): MFS transporter, DHA1 family, solute carrier family 18 (vesicular acetylcholine transporter), member A3 [K14636]
142407541: solute carrier family 32 (vesicular inhibitory amino acid transporter) [K15015]
SLC32A1 (142416916): solute carrier family 32 (vesicular inhibitory amino acid transporter) [K15015]
PDYN (142416960): proenkephalin B (prodynorphin) [K15840]
PRKCB (142415993): classical protein kinase C beta type [K19662; EC 2.7.11.13]

This pathway is Neuroactive ligand signaling - Mycteria americana (wood stork).
KEGG pathway mame04082
Class: Environmental Information Processing > Signaling molecules and interaction
